Organism: Corchorus capsularis
Source: CcapsularisCyc enzyme list, placed on PMN pathways by enzyme name (computationally predicted pathway/genome database)

Reactions in order:
1. H+ + NADPH + pyridoxal <=> NADP+ + pyridoxine (EC 1.1.1.65)
   enzyme: pyridoxine 4-dehydrogenase, encoded by CCACVL1_30905, CCACVL1_05604
2. ATP + pyridoxine => H+ + ADP + pyridoxine 5'-phosphate (EC 2.7.1.35)
   no enzyme is linked to this step in the database
3. dioxygen + pyridoxine 5'-phosphate => hydrogen peroxide + pyridoxal 5'-phosphate (EC 1.4.3.5)
   enzyme: pyridoxine 5'-phosphate oxidase, encoded by CCACVL1_21931, CCACVL1_19595
4. ATP + pyridoxamine => H+ + ADP + pyridoxamine 5'-phosphate (EC 2.7.1.35)
   no enzyme is linked to this step in the database
5. dioxygen + H2O + pyridoxamine 5'-phosphate => ammonium + hydrogen peroxide + pyridoxal 5'-phosphate (EC 1.4.3.5)
   enzyme: pyridoxamine 5'-phosphate oxidase, encoded by CCACVL1_21931, CCACVL1_19595
6. pyridoxal + ATP => pyridoxal 5'-phosphate + H+ + ADP (EC 2.7.1.35)
   enzyme: pyridoxal kinase, encoded by CCACVL1_27184

Genes (5): CCACVL1_30905, CCACVL1_05604, CCACVL1_21931, CCACVL1_19595, CCACVL1_27184

Pathway name: pyridoxal 5'-phosphate salvage I

Identifier: PLPSAL-PWY
Synonyms: vitamin B6 salvage I
Pathway class: Vitamin B6 Biosynthesis
Evidence in the reference record: experimental

Summary (from the reference record of this pathway):
General background: Vitamin B6 (VB6) exists in various forms such as the vitamers pyridoxal, pyridoxine and pyridoxamine from which the corresponding phosphorylated derivatives are formed. The active form of vitamin B6, i.e. pyridoxal 5'-phosphate (PLP) is metabolized via two pathways, the de novo biosynthetic pathway and the salvage pathway (this pathway) [PMID 16157873] [PMID 17512961]. VB6 is of essential importance for the survival of any organism as it acts as coenzyme for many enzymes (e.g. transaminases, decarboxylases, dehydratases, racemases) involved in the metabolism of amino acids [PMID 2192609]. In addition, VB6 has been shown to possess a perceived anti-oxidative property which biological significance however remains to be determined [PMID 10687384]. Animals do not have the metabolic ability to biosynthesize VB6 and have to intake the vitamin in their diet. It has been a subject of research to evaluate the evolution of the biosynthesis of vitamin B6 and derivatives in eubacteria, archaebacteria, and eukaryotes indicating the dynamic nature of this pathway, retention of enzymes/reactions involved in the interconversion of a range of vitamers [PMID 10024608] and the resulting differentiation of heterotrophy among the various species [PMID 15483325]. About the pathway: The pyridoxal 5'-phosphate salvage pathway comprises two main reactions catalyzed by pyridoxal kinase (PK) and pyridoxine 5'-phosphate oxidase (PPOX). The former enzyme catalyzes the transfer of a phosphate group from ATP to the 5-hydroxyl group of the B6 vitamers pyridoxal, pyridoxine and pyridoxamine, hence creating either the final pyridoxal 5'-phosphate (PLP) or the phosphorylated intermediates of pyridoxine and pyridoxamine. The enzyme has been isolated from and partially characterized in Arabidopsis thaliana being shown a close similarity to the structure of the mammalian counterpart enzyme [PMID 12244454]. In addition, pyridoxal kinase from Arabidopsis also was shown to contribute to the regulation of Na(+) and K(+) homeostasis [PMID 11910005] and root hair development in Arabidopsis [PMID 12068103]. The 5'-phosphorylated intermediates of pyridoxine and pyridoxamine are substrates for the bifunctional pyridoxine (pyridoxamine) 5'-phosphate oxidase (PPOX) catalyzing their oxidative conversion to pyridoxal 5'-phosphate (PLP). Two isoforms of this enzyme had been partially purified and characterized from wheat expressing different preferences for either pyridoxine 5'- phosphate alone or for both pyridoxine and pyridoxamine 5'-phosphate [PMID 7138019]. The gene encoding PPOX has also been cloned from Arabidopsis, recombinant expressed and partially characterized. In contrary to pyridoxal kinase (PK) predicted to be a cytosolic protein [PMID 12068103] the gene encoding pyridoxine (pyridoxamine) 5'-phosphate oxidase carries a N-terminal plastidial targeting signal [PMID 17224143].
